Organism: Rhizomicrobium palustre. Proteins placed by automatic annotation (unreviewed entries).

Sub-pathway: D-ribose 5-phosphate from D-ribulose 5-phosphate (non-oxidative stage)
Step 1 of 1: ribose-5-phosphate isomerase (EC 5.3.1.6). Genes: rpiA (FHS83_002376, A0A846MZK9)
  aldehydo-D-ribose 5-phosphate = D-ribulose 5-phosphate [RHEA:14657]

Sub-pathway: D-glyceraldehyde 3-phosphate and beta-D-fructose 6-phosphate from D-ribose 5-phosphate and D-xylulose 5-phosphate (non-oxidative stage)
Step 2 of 3: transaldolase (EC 2.2.1.2). Genes: tal (FHS83_002580, A0A846N216)
  D-sedoheptulose 7-phosphate + D-glyceraldehyde 3-phosphate = D-erythrose 4-phosphate + beta-D-fructose 6-phosphate [RHEA:17053]

Sub-pathway: D-ribulose 5-phosphate from D-glucose 6-phosphate (oxidative stage)
Step 1 of 3: glucose-6-phosphate dehydrogenase (NADP(+)) (EC 1.1.1.49); glucose-6-phosphate dehydrogenase [NAD(P)(+)] (EC 1.1.1.363). Genes: zwf (FHS83_000840, A0A846MWS7)
  D-glucose 6-phosphate + NADP(+) = 6-phospho-D-glucono-1,5-lactone + NADPH + H(+) [RHEA:15841]
Step 2 of 3: 6-phosphogluconolactonase (EC 3.1.1.31). Genes: pgl (FHS83_002578, A0A846N2D6)
  6-phospho-D-glucono-1,5-lactone + H2O = 6-phospho-D-gluconate + H(+) [RHEA:12556]

Not placed at a step:
Other members. Genes: FHS83_002579 (A0A846N1S9)

Pathway: pentose phosphate pathway (carbohydrate degradation) in Rhizomicrobium palustre.
